UMP biosynthesis via salvage pathway in Malaciobacter halophilus

Class: Pyrimidine metabolism. Proteins placed by automatic annotation (unreviewed entries).

Sub-pathway: UMP from uracil
Step 1 of 1: uracil phosphoribosyltransferase (EC 2.4.2.9). Genes: CP960_03475 (A0A2N1J4U5)
  UMP + diphosphate = 5-phospho-alpha-D-ribose 1-diphosphate + uracil [RHEA:13017]
